Urea cycle in Savagea serpentis

Class: Nitrogen metabolism. Proteins placed by automatic annotation (unreviewed entries).

Sub-pathway: L-ornithine and urea from L-arginine
Step 1 of 1: arginase (EC 3.5.3.1). Genes: rocF (IRY55_06605, A0A8J7G664)
  L-arginine + H2O = urea + L-ornithine [RHEA:20569]
